Organism: Paralcaligenes ureilyticus. Proteins placed by automatic annotation (unreviewed entries).

Sub-pathway: iminoaspartate from L-aspartate (oxidase route)
Step 1 of 1: L-aspartate oxidase (EC 1.4.3.16). Genes: EDC26_103208 (A0A4R3MBF8)
  L-aspartate + O2 = iminosuccinate + H2O2 [RHEA:25876]

Sub-pathway: nicotinate D-ribonucleotide from nicotinate
Step 1 of 1: nicotinate phosphoribosyltransferase (EC 6.3.4.21). Genes: pncB (EDC26_10533, A0A4R3M612)
  5-phospho-alpha-D-ribose 1-diphosphate + nicotinate + ATP + H2O = nicotinate beta-D-ribonucleotide + ADP + phosphate + diphosphate [RHEA:36163]

Sub-pathway: deamido-NAD(+) from nicotinate D-ribonucleotide
Step 1 of 1: nicotinate-nucleotide adenylyltransferase (EC 2.7.7.18). Genes: nadD (EDC26_11784, A0A4V2UXA6)
  nicotinate beta-D-ribonucleotide + ATP + H(+) = deamido-NAD(+) + diphosphate [RHEA:22860]

Sub-pathway: NAD(+) from deamido-NAD(+) (L-Gln route)
Step 1 of 1: NAD(+) synthase (glutamine-hydrolyzing) (EC 6.3.5.1). Genes: nadE (EDC26_12313, A0A4R3LSN5)
  deamido-NAD(+) + L-glutamine + ATP + H2O = L-glutamate + AMP + diphosphate + NAD(+) + H(+) [RHEA:24384]

Sub-pathway: quinolinate from L-kynurenine
Step 2 of 3: kynureninase (EC 3.7.1.3). Genes: kynU (EDC26_11373, A0A4R3LZ97)
  3-hydroxy-L-kynurenine + H2O = 3-hydroxyanthranilate + L-alanine + H(+) [RHEA:25143]
  L-kynurenine + H2O = anthranilate + L-alanine + H(+) [RHEA:16813]
Step 3 of 3: 3-hydroxyanthranilate 3,4-dioxygenase (EC 1.13.11.6). Genes: nbaC (EDC26_1083, A0A4R3M4G8)
  3-hydroxyanthranilate + O2 = (2Z,4Z)-2-amino-3-carboxymuconate 6-semialdehyde [RHEA:17953]

Sub-pathway: quinolinate from iminoaspartate
Step 1 of 1: quinolinate synthase (EC 2.5.1.72). Genes: EDC26_103210 (A0A4R3M7W3)
  iminosuccinate + dihydroxyacetone phosphate = quinolinate + phosphate + 2 H2O + H(+) [RHEA:25888]

Not placed at a step:
Other members. Genes: EDC26_103209 (A0A4R3M891)

Pathway: NAD(+) biosynthesis (cofactor biosynthesis) in Paralcaligenes ureilyticus.
